Purine and Pyrimidine Biosynthesis in Wenxinia saemankumensis DSM 100565
Subsystem of EMBL GEMs Wenxinia saemankumensis DSM 100565, a genome-scale metabolic model of Wenxinia saemankumensis DSM 100565. It holds 21 reactions and 20 genes.
The model file names no subsystems; reactions are grouped by the subsystem or pathway that their identifiers have in BiGG, VMH, KEGG or MetaCyc, so a group may be only a fragment of its pathway.

1. Adenylosuccinate synthase, EC 6.3.4.4
   L-Aspartate + GTP + IMP → N6-(1,2-Dicarboxyethyl)-AMP + GDP + 2 H+ + Phosphate  (cytosol)
   Genes: WP_073326881.1

2. Adenylsuccinate lyase, EC 4.3.2.2
   N6-(1,2-Dicarboxyethyl)-AMP ⇌ AMP + Fumarate  (cytosol)
   Genes: WP_073329974.1

3. Adenylosuccinate lyase, EC 4.3.2.2
   (S)-2-[5-Amino-1-(5-phospho-D-ribosyl)imidazole-4-carboxamido]succinate ⇌ 5-Amino-1-(5-Phospho-D-ribosyl)imidazole-4-carboxamide + Fumarate  (cytosol)
   Genes: WP_073329974.1

4. Phosphoribosylaminoimidazolecarboxamide formyltransferase, EC 2.1.2.3
   10-Formyltetrahydrofolate + 5-Amino-1-(5-Phospho-D-ribosyl)imidazole-4-carboxamide ⇌ 5-Formamido-1-(5-phospho-D-ribosyl)imidazole-4-carboxamide + 5,6,7,8-Tetrahydrofolate  (cytosol)
   Genes: WP_073329156.1

5. IMP cyclohydrolase, EC 3.5.4.10
   H2O + IMP ⇌ 5-Formamido-1-(5-phospho-D-ribosyl)imidazole-4-carboxamide  (cytosol)
   Genes: WP_073329156.1

6. Phosphoribosylglycinamide formyltransferase, EC 2.1.2.2
   10-Formyltetrahydrofolate + N1-(5-Phospho-D-ribosyl)glycinamide ⇌ N2-Formyl-N1-(5-phospho-D-ribosyl)glycinamide + H+ + 5,6,7,8-Tetrahydrofolate  (cytosol)
   Genes: WP_073326407.1

7. Phosphoribosylformylglycinamidine synthase, EC 6.3.5.3
   ATP + N2-Formyl-N1-(5-phospho-D-ribosyl)glycinamide + L-Glutamine + H2O → ADP + 2-(Formamido)-N1-(5-phospho-D-ribosyl)acetamidine + L-Glutamate + H+ + Phosphate  (cytosol)
   Genes: WP_073327499.1

8. Phosphoribosylaminoimidazole synthase, EC 6.3.3.1
   ATP + 2-(Formamido)-N1-(5-phospho-D-ribosyl)acetamidine → ADP + 5-amino-1-(5-phospho-D-ribosyl)imidazole + 2 H+ + Phosphate  (cytosol)
   Genes: WP_073326408.1

9. Aspartate carbamoyltransferase, EC 2.1.3.2
   L-Aspartate + Carbamoyl phosphate → N-Carbamoyl-L-aspartate + H+ + Phosphate  (cytosol)
   Genes: WP_073331181.1

10. Dihydroorotase, EC 3.5.2.3
   (S)-Dihydroorotate + H2O ⇌ N-Carbamoyl-L-aspartate + H+  (cytosol)
   Genes: WP_073327822.1 or WP_073331173.1

11. CTP synthase (glutamine), EC 6.3.4.2
   ATP + L-Glutamine + H2O + UTP → ADP + CTP + L-Glutamate + 2 H+ + Phosphate  (cytosol)
   Genes: WP_073326878.1

12. Dihydoorotic acid dehydrogenase (quinone8)
   (S)-Dihydroorotate + Ubiquinone-8 → Orotate + Ubiquinol-8  (cytosol)

13. Orotate phosphoribosyltransferase, EC 2.4.2.10
   Orotidine 5'-phosphate + Diphosphate ⇌ Orotate + 5-Phospho-alpha-D-ribose 1-diphosphate  (cytosol)
   Genes: WP_073327471.1

14. Glutamine phosphoribosyldiphosphate amidotransferase, EC 2.4.2.14
   L-Glutamine + H2O + 5-Phospho-alpha-D-ribose 1-diphosphate → L-Glutamate + Diphosphate + 5-Phospho-beta-D-ribosylamine  (cytosol)
   Genes: WP_083601174.1

15. Phosphoribosylglycinamide synthase, EC 6.3.4.13
   ATP + Glycine + 5-Phospho-beta-D-ribosylamine ⇌ ADP + N1-(5-Phospho-D-ribosyl)glycinamide + H+ + Phosphate  (cytosol)
   Genes: WP_073326408.1 or WP_073326939.1

16. IMP dehydrogenase, EC 1.1.1.205
   H2O + IMP + NAD+ → H+ + NADH + Xanthosine 5'-phosphate  (cytosol)
   Genes: WP_073332244.1 or WP_073333287.1

17. GMP synthase, EC 6.3.5.2
   ATP + Ammonium + Xanthosine 5'-phosphate → AMP + GMP + 2 H+ + Diphosphate  (cytosol)
   Genes: WP_073326870.1

18. Guanylate kinase  GMPdATP, EC 2.7.4.8
   DATP + GMP ⇌ DADP + GDP  (cytosol)
   Genes: WP_073325804.1

19. GMP synthase, EC 6.3.5.2
   ATP + L-Glutamine + H2O + Xanthosine 5'-phosphate → AMP + L-Glutamate + GMP + 2 H+ + Diphosphate  (cytosol)
   Genes: WP_073326870.1 or WP_073333560.1

20. Orotidine-5'-phosphate decarboxylase, EC 4.1.1.23
   H+ + Orotidine 5'-phosphate → CO2 + UMP  (cytosol)
   Genes: WP_073330408.1

21. Phosphoribosylaminoimidazolesuccinocarboxamide synthase, EC 6.3.2.6
   5-amino-1-(5-phospho-D-ribosyl)imidazole-4-carboxylate + L-Aspartate + ATP → (S)-2-[5-Amino-1-(5-phospho-D-ribosyl)imidazole-4-carboxamido]succinate + ADP + H+ + Phosphate  (cytosol)
   Genes: WP_073326355.1

Genes: WP_073329974.1, WP_073326881.1, WP_073329156.1, WP_073331181.1, WP_073326878.1, WP_073327822.1, WP_073331173.1, WP_073326407.1, WP_073325804.1, WP_083601174.1, WP_073326870.1, WP_073333560.1, WP_073332244.1, WP_073333287.1, WP_073330408.1, WP_073327471.1, WP_073326408.1, WP_073326939.1, WP_073326355.1, WP_073327499.1